Regulon: gene00738-v1.0-hybrid targets
Species: Fragaria vesca
Database: PlantRegMap
Method: promoter scan with the factor's binding motif, no further support

Genes with the motif in their promoter (217):
gene03315-v1.0-hybrid, gene14153-v1.0-hybrid, gene32441-v1.0-hybrid, gene25788-v1.0-hybrid, gene18750-v1.0-hybrid, gene03894-v1.0-hybrid, gene12139-v1.0-hybrid, gene10116-v1.0-hybrid, gene05407-v1.0-hybrid, gene17693-v1.0-hybrid, gene14091-v1.0-hybrid, gene06919-v1.0-hybrid, gene07744-v1.0-hybrid, gene00866-v1.0-hybrid, gene29155-v1.0-hybrid, gene10359-v1.0-hybrid, gene25794-v1.0-hybrid, gene27535-v1.0-hybrid, gene26906-v1.0-hybrid, gene21366-v1.0-hybrid, gene09063-v1.0-hybrid, gene10666-v1.0-hybrid, gene08117-v1.0-hybrid, gene21664-v1.0-hybrid, gene03625-v1.0-hybrid,
gene08368-v1.0-hybrid, gene21641-v1.0-hybrid, gene31701-v1.0-hybrid, gene11022-v1.0-hybrid, gene21745-v1.0-hybrid, gene02353-v1.0-hybrid, gene05602-v1.0-hybrid, gene32503-v1.0-hybrid, gene24163-v1.0-hybrid, gene09853-v1.0-hybrid, gene06599-v1.0-hybrid, gene20450-v1.0-hybrid, gene23746-v1.0-hybrid, gene31614-v1.0-hybrid, gene12455-v1.0-hybrid, gene05382-v1.0-hybrid, gene00900-v1.0-hybrid, gene34672-v1.0-hybrid, gene14606-v1.0-hybrid, gene24151-v1.0-hybrid, gene15202-v1.0-hybrid, gene06339-v1.0-hybrid, gene19426-v1.0-hybrid, gene21227-v1.0-hybrid, gene18079-v1.0-hybrid,
gene01537-v1.0-hybrid, gene08119-v1.0-hybrid, gene03859-v1.0-hybrid, gene07577-v1.0-hybrid, gene30992-v1.0-hybrid, gene22738-v1.0-hybrid, gene09352-v1.0-hybrid, gene26502-v1.0-hybrid, gene07899-v1.0-hybrid, gene30005-v1.0-hybrid, gene13033-v1.0-hybrid, gene34389-v1.0-hybrid, gene09036-v1.0-hybrid, gene13938-v1.0-hybrid, gene20526-v1.0-hybrid, gene17102-v1.0-hybrid, gene00259-v1.0-hybrid, gene07753-v1.0-hybrid, gene26612-v1.0-hybrid, gene08607-v1.0-hybrid, gene19836-v1.0-hybrid, gene23625-v1.0-hybrid, gene13475-v1.0-hybrid, gene11130-v1.0-hybrid, gene14093-v1.0-hybrid,
gene03732-v1.0-hybrid, gene03852-v1.0-hybrid, gene05941-v1.0-hybrid, gene27346-v1.0-hybrid, gene27512-v1.0-hybrid, gene28546-v1.0-hybrid, gene20046-v1.0-hybrid, gene19210-v1.0-hybrid, gene20645-v1.0-hybrid, gene15255-v1.0-hybrid, gene27268-v1.0-hybrid, gene10747-v1.0-hybrid, gene27790-v1.0-hybrid, gene19073-v1.0-hybrid, gene18872-v1.0-hybrid, gene25733-v1.0-hybrid, gene01733-v1.0-hybrid, gene10565-v1.0-hybrid, gene08003-v1.0-hybrid, gene31927-v1.0-hybrid, gene25789-v1.0-hybrid, gene07849-v1.0-hybrid, gene28610-v1.0-hybrid, gene15474-v1.0-hybrid, gene34705-v1.0-hybrid,
gene08404-v1.0-hybrid, gene00344-v1.0-hybrid, gene26910-v1.0-hybrid, gene21737-v1.0-hybrid, gene20245-v1.0-hybrid, gene09908-v1.0-hybrid, gene06591-v1.0-hybrid, gene34065-v1.0-hybrid, gene32586-v1.0-hybrid, gene34625-v1.0-hybrid, gene02733-v1.0-hybrid, gene09873-v1.0-hybrid, gene20640-v1.0-hybrid, gene09762-v1.0-hybrid, gene29874-v1.0-hybrid, gene17551-v1.0-hybrid, gene02074-v1.0-hybrid, gene10828-v1.0-hybrid, gene05301-v1.0-hybrid, gene13650-v1.0-hybrid, gene01674-v1.0-hybrid, gene25477-v1.0-hybrid, gene31555-v1.0-hybrid, gene03137-v1.0-hybrid, gene20732-v1.0-hybrid,
gene11915-v1.0-hybrid, gene02450-v1.0-hybrid, gene23628-v1.0-hybrid, gene02564-v1.0-hybrid, gene19074-v1.0-hybrid, gene06700-v1.0-hybrid, gene01944-v1.0-hybrid, gene30971-v1.0-hybrid, gene26909-v1.0-hybrid, gene34143-v1.0-hybrid, gene26364-v1.0-hybrid, gene28151-v1.0-hybrid, gene07501-v1.0-hybrid, gene31928-v1.0-hybrid, gene17042-v1.0-hybrid, gene07404-v1.0-hybrid, gene09626-v1.0-hybrid, gene28819-v1.0-hybrid, gene14688-v1.0-hybrid, gene04830-v1.0-hybrid, gene25118-v1.0-hybrid, gene10834-v1.0-hybrid, gene13943-v1.0-hybrid, gene34837-v1.0-hybrid, gene12882-v1.0-hybrid,
gene15051-v1.0-hybrid, gene06470-v1.0-hybrid, gene18309-v1.0-hybrid, gene05483-v1.0-hybrid, gene14617-v1.0-hybrid, gene25706-v1.0-hybrid, gene24123-v1.0-hybrid, gene16717-v1.0-hybrid, gene28150-v1.0-hybrid, gene26659-v1.0-hybrid, gene22890-v1.0-hybrid, gene01958-v1.0-hybrid, gene24802-v1.0-hybrid, gene06804-v1.0-hybrid, gene32304-v1.0-hybrid, gene23883-v1.0-hybrid, gene29695-v1.0-hybrid, gene11132-v1.0-hybrid, gene25153-v1.0-hybrid, gene16886-v1.0-hybrid, gene15701-v1.0-hybrid, gene08751-v1.0-hybrid, gene25119-v1.0-hybrid, gene05573-v1.0-hybrid, gene17600-v1.0-hybrid,
gene16363-v1.0-hybrid, gene16212-v1.0-hybrid, gene22407-v1.0-hybrid, gene22928-v1.0-hybrid, gene13984-v1.0-hybrid, gene25583-v1.0-hybrid, gene06720-v1.0-hybrid, gene09592-v1.0-hybrid, gene24200-v1.0-hybrid, gene10917-v1.0-hybrid, gene34707-v1.0-hybrid, gene29587-v1.0-hybrid, gene02603-v1.0-hybrid, gene31906-v1.0-hybrid, gene34297-v1.0-hybrid, gene13408-v1.0-hybrid, gene17773-v1.0-hybrid, gene16697-v1.0-hybrid, gene17473-v1.0-hybrid, gene29154-v1.0-hybrid, gene13410-v1.0-hybrid, gene23712-v1.0-hybrid, gene28345-v1.0-hybrid, gene03622-v1.0-hybrid, gene07328-v1.0-hybrid,
gene25211-v1.0-hybrid, gene00654-v1.0-hybrid, gene07677-v1.0-hybrid, gene10208-v1.0-hybrid, gene13937-v1.0-hybrid, gene16203-v1.0-hybrid, gene27284-v1.0-hybrid, gene15917-v1.0-hybrid, gene11102-v1.0-hybrid, gene09696-v1.0-hybrid, gene32382-v1.0-hybrid, gene06338-v1.0-hybrid, gene01834-v1.0-hybrid, gene05230-v1.0-hybrid, gene13590-v1.0-hybrid, gene21841-v1.0-hybrid, gene13942-v1.0-hybrid
